# Cell cycle organisation > mitosis and meiosis

Organism: Gossypium hirsutum
Source: MapMan bin assignment (PLAZA 5.0)

Cell cycle organisation > mitosis and meiosis > chromatin condensation (21):
Gohir.A02G050800 Gohir.A03G059100 Gohir.A07G041900 Gohir.A07G081900 Gohir.A07G186000 Gohir.A09G016100 Gohir.A10G164700 Gohir.A11G168700 Gohir.A11G215400 Gohir.A11G308300 Gohir.D02G055700 Gohir.D03G107000 Gohir.D04G112220 Gohir.D07G046000 Gohir.D07G088400 Gohir.D09G013833 Gohir.D09G014800 Gohir.D10G170900 Gohir.D11G174900 Gohir.D11G207900 Gohir.D11G323700

Cell cycle organisation > mitosis and meiosis > chromosome segregation (62):
- Gohir.1Z049552
- Gohir.A01G019000
- Gohir.A01G091700
- Gohir.A01G176500
- Gohir.A01G229100
- Gohir.A02G086900
- Gohir.A03G155500
- Gohir.A03G210700
- Gohir.A05G023000
- Gohir.A05G130900
- Gohir.A06G101402
- Gohir.A06G184800
- Gohir.A07G114500
- Gohir.A07G227000
- Gohir.A08G128200
- Gohir.A08G241200
- Gohir.A09G062600
- Gohir.A09G084100
- Gohir.A09G157600
- Gohir.A09G172500
- Gohir.A09G238500
- Gohir.A10G079000
- Gohir.A10G080500
- Gohir.A10G164500
- Gohir.A11G034600
- Gohir.A11G053300
- Gohir.A12G267900
- Gohir.A12G272900
- Gohir.A13G132500
- Gohir.D01G017600
- Gohir.D01G029100
- Gohir.D01G061900
- Gohir.D01G167300
- Gohir.D01G219000
- Gohir.D02G232300
- Gohir.D03G063300
- Gohir.D04G142200
- Gohir.D05G024500
- Gohir.D06G191600
- Gohir.D07G037266
- Gohir.D07G118600
- Gohir.D07G143700
- Gohir.D07G234200
- Gohir.D08G149500
- Gohir.D08G261900
- Gohir.D09G061500
- Gohir.D09G083900
- Gohir.D09G152900
- Gohir.D09G168200
- Gohir.D09G239400
- Gohir.D10G070800
- Gohir.D10G072500
- Gohir.D10G170700
- Gohir.D10G240300
- Gohir.D11G038000
- Gohir.D11G056800
- Gohir.D11G227700
- Gohir.D12G051300
- Gohir.D12G268300
- Gohir.D12G273600
- Gohir.D13G064400
- Gohir.D13G135900

Cell cycle organisation > mitosis and meiosis > metaphase to anaphase transition (46):
Gohir.A01G053400, Gohir.A02G118200, Gohir.A02G166400, Gohir.A05G025700, Gohir.A05G297300, Gohir.A05G413000, Gohir.A07G122700, Gohir.A08G177200, Gohir.A09G050300, Gohir.A09G193600, Gohir.A10G020800, Gohir.A10G161600, Gohir.A10G215100, Gohir.A10G220700, Gohir.A10G240100, Gohir.A11G010700, Gohir.A11G010800, Gohir.A11G011100, Gohir.A11G011300, Gohir.A11G157200, Gohir.A11G313900, Gohir.A12G223800, Gohir.A13G077700, Gohir.A13G196000, Gohir.D01G042704,
Gohir.D03G013600, Gohir.D03G058800, Gohir.D04G003100, Gohir.D05G027200, Gohir.D05G297200, Gohir.D07G126600, Gohir.D08G195600, Gohir.D09G043000, Gohir.D09G187800, Gohir.D10G021600, Gohir.D10G168100, Gohir.D10G224100, Gohir.D10G232900, Gohir.D10G252000, Gohir.D11G009900, Gohir.D11G010400, Gohir.D11G164200, Gohir.D11G331100, Gohir.D12G226400, Gohir.D13G076900, Gohir.D13G201100

Cell cycle organisation > mitosis and meiosis > sister chromatid separation (90):
Gohir.1Z049461, Gohir.A01G156300, Gohir.A01G176651, Gohir.A01G188800, Gohir.A03G022700, Gohir.A03G129700, Gohir.A03G183200, Gohir.A05G058600, Gohir.A05G058700, Gohir.A05G076900, Gohir.A05G107100, Gohir.A05G232400, Gohir.A05G246800, Gohir.A05G282600, Gohir.A05G292300, Gohir.A05G331300, Gohir.A05G331501, Gohir.A06G005800, Gohir.A06G041700, Gohir.A06G043800, Gohir.A06G100800, Gohir.A06G125300, Gohir.A06G144400, Gohir.A06G168700, Gohir.A06G203800,
Gohir.A06G204001, Gohir.A06G209800, Gohir.A07G031600, Gohir.A07G182600, Gohir.A07G213150, Gohir.A07G213200, Gohir.A08G026800, Gohir.A08G165500, Gohir.A08G227800, Gohir.A09G010200, Gohir.A09G067800, Gohir.A09G117000, Gohir.A09G134500, Gohir.A11G028800, Gohir.A11G118700, Gohir.A12G162800, Gohir.A13G046300, Gohir.A13G055500, Gohir.A13G089345, Gohir.A13G115300, Gohir.D01G154000, Gohir.D01G167432, Gohir.D01G180700, Gohir.D02G155000, Gohir.D02G204800,
Gohir.D03G068466, Gohir.D03G146000, Gohir.D04G069900, Gohir.D04G070101, Gohir.D04G105401, Gohir.D05G060700, Gohir.D05G060800, Gohir.D05G079700, Gohir.D05G107200, Gohir.D05G234800, Gohir.D05G248250, Gohir.D05G283800, Gohir.D05G283802, Gohir.D05G293300, Gohir.D05G345901, Gohir.D06G001600, Gohir.D06G042700, Gohir.D06G044700, Gohir.D06G103000, Gohir.D06G130600, Gohir.D06G150100, Gohir.D06G176308, Gohir.D06G211200, Gohir.D06G217750, Gohir.D07G035400,
Gohir.D07G149700, Gohir.D07G189401, Gohir.D07G219350, Gohir.D08G037601, Gohir.D08G184200, Gohir.D08G248100, Gohir.D09G009300, Gohir.D09G067600, Gohir.D09G131000, Gohir.D11G027300, Gohir.D11G123600, Gohir.D12G165900, Gohir.D13G045401, Gohir.D13G066600, Gohir.D13G118300

Cell cycle organisation > mitosis and meiosis > meiotic recombination (134):
- Gohir.D13G014300
- Gohir.A05G004300
- Gohir.A04G095400
- Gohir.D13G186100
- Gohir.D08G076500
- Gohir.D08G150600
- Gohir.A11G058800
- Gohir.D05G111400
- Gohir.D09G042000
- Gohir.A04G025700
- Gohir.A02G034500
- Gohir.A04G013900
- Gohir.D09G245301
- Gohir.A05G328400
- Gohir.A11G319200
- Gohir.D02G159700
- Gohir.A12G053000
- Gohir.D10G026300
- Gohir.A11G173700
- Gohir.A08G129300
- Gohir.D01G038350
- Gohir.A09G041365
- Gohir.D03G096700
- Gohir.D03G109100
- Gohir.A07G042500
- Gohir.D07G136100
- Gohir.A13G223500
- Gohir.A03G026100
- Gohir.D05G005100
- Gohir.D02G018500
- Gohir.D11G166400
- Gohir.A12G215932
- Gohir.D07G192100
- Gohir.D12G218532
- Gohir.A09G244400
- Gohir.D06G086400
- Gohir.D11G061900
- Gohir.D04G135300
- Gohir.D08G117800
- Gohir.A08G114200
- Gohir.A08G106400
- Gohir.D12G051500
- Gohir.A07G049320
- Gohir.D02G149500
- Gohir.A11G173800
- Gohir.A03G095900
- Gohir.D10G105000
- Gohir.A07G046900
- Gohir.D11G037400
- Gohir.D05G005500
- Gohir.D05G372400
- Gohir.D11G063000
- Gohir.D08G134500
- Gohir.D09G221800
- Gohir.A11G289500
- Gohir.A09G040880
- Gohir.D13G034100
- Gohir.D05G068000
- Gohir.A13G206700
- Gohir.A05G065400
- Gohir.D13G197000
- Gohir.A13G191600
- Gohir.D03G001700
- Gohir.A12G186600
- Gohir.D08G152800
- Gohir.A13G013200
- Gohir.A03G057200
- Gohir.D11G110300
- Gohir.A07G009600
- Gohir.A08G131300
- Gohir.D11G180900
- Gohir.A11G160200
- Gohir.D08G156500
- Gohir.D01G056400
- Gohir.D01G075900
- Gohir.A13G120700
- Gohir.D05G329400
- Gohir.D07G053600
- Gohir.D05G362100
- Gohir.A03G126400
- Gohir.A12G202700
- Gohir.A02G016900
- Gohir.D11G338500
- Gohir.D13G228300
- Gohir.A02G108901
- Gohir.D11G180800
- Gohir.A13G178000
- Gohir.D12G189600
- Gohir.A09G219600
- Gohir.D03G062000
- Gohir.D05G229200
- Gohir.A08G225300
- Gohir.D08G245700
- Gohir.D04G056500
- Gohir.D02G041300
- Gohir.A11G144000
- Gohir.D11G302900
- Gohir.D03G142400
- Gohir.A02G178100
- Gohir.D07G051200
- Gohir.D07G009900
- Gohir.A13G035800
- Gohir.D12G205400
- Gohir.A11G034000
- Gohir.A11G105400
- Gohir.A05G357600
- Gohir.A05G226500
- Gohir.D09G036500
- Gohir.A08G135700
- Gohir.D02G113000
- Gohir.A10G025600
- Gohir.A07G131800
- Gohir.D13G071200
- Gohir.A12G257850
- Gohir.D11G150400
- Gohir.A04G026000
- Gohir.A02G019100
- Gohir.D12G259200
- Gohir.D09G053008
- Gohir.D07G046800
- Gohir.A03G070300
- Gohir.A05G004600
- Gohir.A07G049360
- Gohir.A05G111000
- Gohir.A03G136500
- Gohir.A01G090600
- Gohir.A10G082700
- Gohir.A08G068100
- Gohir.A13G053700
- Gohir.D13G211300
- Gohir.D02G022400
- Gohir.D13G124700
- Gohir.A12G215866
- Gohir.A06G086900

Identifier: 13.3
Parent bin: Cell cycle organisation
Child terms with annotated genes: Cell cycle organisation > mitosis and meiosis > chromatin condensation (21); Cell cycle organisation > mitosis and meiosis > chromosome segregation (62); Cell cycle organisation > mitosis and meiosis > metaphase to anaphase transition (46); Cell cycle organisation > mitosis and meiosis > sister chromatid separation (90); Cell cycle organisation > mitosis and meiosis > meiotic recombination (134)
